Oxidative phosphorylation in Mycolicibacterium sediminis

Class: Energy metabolism. Proteins placed by automatic annotation (unreviewed entries).

Member: cytochrome-c oxidase (EC 7.1.1.9). Genes: ctaD (MSEDJ_32580, A0A7I7QSE8), MSEDJ_56070 (A0A7I7QYU9)
  4 Fe(II)-[cytochrome c] + O2 + 8 H(+)(in) = 4 Fe(III)-[cytochrome c] + 2 H2O + 4 H(+)(out) [RHEA:11436]
